Organism: Vibrio celticus. Proteins placed by automatic annotation (unreviewed entries).

Sub-pathway: deamido-NAD(+) from nicotinate D-ribonucleotide
Step 1 of 1: nicotinate-nucleotide adenylyltransferase (EC 2.7.7.18). Genes: nadD (VCE7224_02787, A0A1C3JFX5)
  nicotinate beta-D-ribonucleotide + ATP + H(+) = deamido-NAD(+) + diphosphate [RHEA:22860]

Sub-pathway: NAD(+) from deamido-NAD(+) (ammonia route)
Step 1 of 1: NAD(+) synthase (EC 6.3.1.5). Genes: nadE (VCE7224_02786, A0A1C3JG56)
  deamido-NAD(+) + NH4(+) + ATP = AMP + diphosphate + NAD(+) + H(+) [RHEA:21188]

Sub-pathway: iminoaspartate from L-aspartate (oxidase route)
Step 1 of 1: L-aspartate oxidase (EC 1.4.3.16). Genes: nadB (VCE7224_00535, A0A1C3J9S9)
  L-aspartate + O2 = iminosuccinate + H2O2 [RHEA:25876]

Sub-pathway: quinolinate from iminoaspartate
Step 1 of 1: quinolinate synthase (EC 2.5.1.72). Genes: nadA (VCE7224_03169, A0A1C3JH41)
  iminosuccinate + dihydroxyacetone phosphate = quinolinate + phosphate + 2 H2O + H(+) [RHEA:25888]

Not placed at a step:
Other members. Genes: nadC (VCE7224_02499, A0A1C3JF21)

Pathway: NAD(+) biosynthesis (cofactor biosynthesis) in Vibrio celticus.
